Organism: Chara braunii
Source: MapMan bin assignment (PLAZA 5.0)

Genes assigned to this bin (1):
- CBR_g40371

MapMan bin: Lipid metabolism > fatty acid biosynthesis > endoplasmic reticulum-localized fatty acid elongase (FAE) system > fatty acid elongation complex > condensing enzyme activities > 3-ketoacyl-CoA synthase (KCS)
Identifier: 5.1.6.1.4.1
Parent bin: Lipid metabolism > fatty acid biosynthesis > endoplasmic reticulum-localized fatty acid elongase (FAE) system > fatty acid elongation complex > condensing enzyme activities
